Organism: Genlisea aurea. Proteins placed by automatic annotation (unreviewed entries).

Member: hexokinase (EC 2.7.1.1). Genes: M569_13980 (S8C286)
  a D-hexose + ATP = a D-hexose 6-phosphate + ADP + H(+) [RHEA:22740]
  D-fructose + ATP = D-fructose 6-phosphate + ADP + H(+) [RHEA:16125]
Other members. Genes: M569_13851 (S8C2R5), M569_10608 (S8CHT4), M569_08342 (S8CNR7), M569_04080 (S8CZZ6), M569_08795 (S8E133), M569_03212 (S8EFX0)

Pathway: hexose metabolism (carbohydrate metabolism) in Genlisea aurea.
